Hydrolases: acting on ester bonds (EC 3.1) in the metabolic network rhea_CRYNJ of Cryptococcus neoformans var. neoformans serotype D (strain JEC21 / ATCC MYA-565) (Filobasidiella neoformans)

- triacylglycerol lipase: a fatty acid + a diacylglycerol <=> a triacylglycerol + H2O [generic compartment 1]. Genes: CNC01140. EC 3.1.1.3
- lysophospholipase: a 1-acyl-sn-glycero-3-phosphocholine + H2O <=> a fatty acid + sn-glycerol 3-phosphocholine [generic compartment 1]. Genes: CND04180 or CNM00920. EC 3.1.1.5
- palmitoyl-protein hydrolase: L-cysteinyl-[protein] + hexadecanoate <=> S-hexadecanoyl-L-cysteinyl-[protein] + H2O [generic compartment 1]. Genes: CNF02430. EC 3.1.2.22
- protein-serine/threonine phosphatase: O-phospho-L-seryl-[protein] + H2O <=> L-seryl-[protein] + phosphate [generic compartment 1]. Genes: CND01850. EC 3.1.3.16
- protein-serine/threonine phosphatase: L-threonyl-[protein] + phosphate <=> O-phospho-L-threonyl-[protein] + H2O [generic compartment 1]. Genes: CND01850. EC 3.1.3.16
- protein phosphatase methylesterase-1: [phosphatase 2A protein]-C-terminal L-leucine + methanol <=> [phosphatase 2A protein]-C-terminal L-leucine methyl ester + H2O [generic compartment 1]. Genes: CNI02890. EC 3.1.1.89
